EMBL GEMs Sphingobium yanoikuyae ATCC 51230: Tyrosine metabolism
Organism: Sphingobium yanoikuyae ATCC 51230
5 reactions and 6 genes.
The model file names no subsystems; reactions are grouped by the subsystem or pathway that their identifiers have in BiGG, VMH, KEGG or MetaCyc, so a group may be only a fragment of its pathway.

reaction | equation | compartment | EC | gene rule | PMID
34HPPOR: 4 Hydroxyphenylpyruvateoxygen oxidoreductase | 3-(4-Hydroxyphenyl)pyruvate + O2 → CO2 + Homogentisate | cytosol | 1.13.11.27 | WP_004209495.1 | -
HGNTOR: Homogentisateoxygen 1 2 oxidoreductase  decyclizing | O2 + Homogentisate → H+ + 4 Maleylacetoacetate | cytosol | 1.13.11.5 | WP_004209497.1 | -
MACACI: Maleylacetoacetate isomerase | 4 Maleylacetoacetate → 4 Fumarylacetoacetate | cytosol | 5.2.1.2 | WP_004209500.1 | -
FUMAC: Fumarylacetoacetase | H2O + 4 Fumarylacetoacetate → Acetoacetate + Fumarate + H+ | cytosol | 3.7.1.2 | WP_004209499.1 | -
HHDDI: 2-hydroxyhepta-2,4-diene-1,7-dioate isomerase | 2-Hydroxyhepta-2-4-dienedioate ⇌ 2-Oxohept-3-ene-1,7-dioate | cytosol | - | WP_004208419.1 or WP_004209346.1 | -

Genes: WP_004209495.1, WP_004209499.1, WP_004209497.1, WP_004208419.1, WP_004209346.1, WP_004209500.1